MapMan bin: RNA biosynthesis > DNA-dependent RNA polymerase (Pol) complexes > Pol V catalytic components
Species: Ceratophyllum demersum
Database: MapMan bin assignment (PLAZA 5.0)
Identifier: 15.1.5
Parent bin: RNA biosynthesis > DNA-dependent RNA polymerase (Pol) complexes
Child terms with annotated genes: RNA biosynthesis > DNA-dependent RNA polymerase (Pol) complexes > Pol V catalytic components > subunit 1 (1); RNA biosynthesis > DNA-dependent RNA polymerase (Pol) complexes > Pol V catalytic components > subunit 2 (1)

RNA biosynthesis > DNA-dependent RNA polymerase (Pol) complexes > Pol V catalytic components > subunit 1 (1):
- CDE02G4035

RNA biosynthesis > DNA-dependent RNA polymerase (Pol) complexes > Pol V catalytic components > subunit 2 (1):
CDE08G0441
